FAD biosynthesis in Fundidesulfovibrio magnetotacticus

Class: Cofactor biosynthesis. Proteins placed by automatic annotation (unreviewed entries).

Sub-pathway: FAD from FMN
Step 1 of 1: FAD synthase (EC 2.7.7.2); riboflavin kinase (EC 2.7.1.26). Genes: ribF (NNJEOMEG_01705, A0A6V8LU61)
  FMN + ATP + H(+) = FAD + diphosphate [RHEA:17237]
  riboflavin + ATP = FMN + ADP + H(+) [RHEA:14357]
